L-serine biosynthesis in endosymbiont of Escarpia spicata

Class: Amino-acid biosynthesis. Proteins placed by automatic annotation (unreviewed entries).

Sub-pathway: L-serine from 3-phospho-D-glycerate
Step 2 of 3: phosphoserine transaminase (EC 2.6.1.52). Genes: serC (DIZ78_12465, A0A370DJ72)
  O-phospho-L-serine + 2-oxoglutarate = 3-phosphooxypyruvate + L-glutamate [RHEA:14329]
  4-(phosphooxy)-L-threonine + 2-oxoglutarate = (R)-3-hydroxy-2-oxo-4-phosphooxybutanoate + L-glutamate [RHEA:16573]
